Organism: Rattus norvegicus (translated from human by orthology)

Regulation collected from pathway and interaction resources:
Dkk1 inhibits [this gene product] [ACSN, CellChatDB-cofactors, KEGG; PMID 11448771, 17804805, 22807036]
Signalling regulators without a cited paper, each inhibits [this gene product]: A0A8J8XL70, A6HVT2, A6IW64, D3ZDG4, Igfbp4, Sost, Sostdc1 [CellChatDB-cofactors]; A6IW39, A6JHB1, Sfrp2, Sfrp4 [CellChatDB-cofactors, CellPhoneDB, Wang]; Apcdd1, Kcnn1, Wdpcp [KEGG]; Cer1, Wif1 [CellChatDB-cofactors, CellPhoneDB, KEGG, Wang]; Frzb [CellChatDB-cofactors, CellPhoneDB, KEGG]; Notum [CellChatDB-cofactors, KEGG]
Signalling regulators without a cited paper, each activates [this gene product]: A6HQV2, A6K9B6, Gli2 [Wang]; A6IS66, Rspo2, Rspo3, Rspo4 [CellChatDB-cofactors]; Gpc3 [KEGG]; Porcn [CellChatDB-cofactors, KEGG, Wang]
Binding partners, no direction known: A6HQV2 [KEGG]

Target: A6IE62
Identifier: A6IE62